A KEGG organism pathway
Organism: Microbulbifer celer (Prokaryotes > Bacteria > other Gammaproteobacteria > Microbulbifer)
Projected from a reference pathway through KEGG orthologs, so not all of it need apply to this organism.

Reactions
* L-Methionine => S-Adenosyl-L-methionine. Orthophosphate + Diphosphate + S-Adenosyl-L-methionine <=> ATP + L-Methionine + H2O (R00177, EC 2.5.1.6). Catalysed by S-adenosylmethionine synthetase: metK (LPW13_14190).
* cis-beta-D-Glucosyl-2-hydroxycinnamate => cis-2-Hydroxycinnamate. cis-beta-D-Glucosyl-2-hydroxycinnamate + H2O <=> cis-2-Hydroxycinnamate + D-Glucose (R04998, EC 3.2.1.21). Catalysed by beta-glucosidase: LPW13_09450, LPW13_12605, LPW13_12810, LPW13_13060.
* 3-Dehydroshikimate => 3,5-Dehydroshikimate. 3-Dehydroshikimate + NADP+ <=> 3,5-Dehydroshikimate + NADPH + H+ (R12885, EC 1.1.1.25). Catalysed by shikimate dehydrogenase: aroE (LPW13_15595).

The pathway described above: Biosynthesis of various plant secondary metabolites - Microbulbifer celer
KEGG pathway mcel00999
Class: Metabolism > Biosynthesis of other secondary metabolites
